Riboflavin biosynthesis in Natrialba asiatica DSM 12278

Class: Cofactor biosynthesis. Proteins placed by automatic annotation (unreviewed entries).

Sub-pathway: 2-hydroxy-3-oxobutyl phosphate from D-ribulose 5-phosphate
Step 1 of 1: 3,4-dihydroxy-2-butanone-4-phosphate synthase (EC 4.1.99.12). Genes: C481_06162 (M0AYK2)
  D-ribulose 5-phosphate = (2S)-2-hydroxy-3-oxobutyl phosphate + formate + H(+) [RHEA:18457]

Sub-pathway: riboflavin from 2-hydroxy-3-oxobutyl phosphate and 5-amino-6-(D-ribitylamino)uracil
Step 1 of 2: 6,7-dimethyl-8-ribityllumazine synthase (EC 2.5.1.78). Genes: ribH (C481_12119, M0APY4)
  (2S)-2-hydroxy-3-oxobutyl phosphate + 5-amino-6-(D-ribitylamino)uracil = 6,7-dimethyl-8-(1-D-ribityl)lumazine + phosphate + 2 H2O + H(+) [RHEA:26152]

Not placed at a step:
Member: 2,5-diamino-6-(ribosylamino)-4(3H)-pyrimidinone 5'-phosphate reductase (EC 1.1.1.302). Genes: C481_12959 (M0AT61)
  2,5-diamino-6-(1-D-ribitylamino)pyrimidin-4(3H)-one 5'-phosphate + NADP(+) = 2,5-diamino-6-(1-D-ribosylamino)pyrimidin-4(3H)-one 5'-phosphate + NADPH + H(+) [RHEA:27278]
  2,5-diamino-6-(1-D-ribitylamino)pyrimidin-4(3H)-one 5'-phosphate + NAD(+) = 2,5-diamino-6-(1-D-ribosylamino)pyrimidin-4(3H)-one 5'-phosphate + NADH + H(+) [RHEA:27274]
